One subsystem of AGORA2 Eggerthella lenta DSM 15644, a genome-scale metabolic model of Eggerthella lenta DSM 15644, version 2.01: 14 reactions and 28 genes.

1. Adenosylhomocysteinase, EC 3.3.1.1
   S-Adenosyl-L-homocysteine + H2O ⇌ Adenosine + L-homocysteine  (cytosol)
   Genes: Eggerthella_lenta_DSM15644.CDS.50_CDS or Eggerthella_lenta_DSM15644.CDS.50 or Eggerthella_lenta_DSM15644.CDS.463_CDS or Eggerthella_lenta_DSM15644.CDS.463
   MetaNetX MNXR578

2. O-Acetyl-L-homoserine acetate-lyase, EC 2.5.1.49
   O-Acetyl-L-homoserine + Reduced thioredoxin + thiosulfate(2-) ⇌ Acetate + H+ + L-homocysteine + Sulfite + Oxidized thioredoxin  (cytosol)
   Genes: Eggerthella_lenta_DSM15644.CDS.1698 or Eggerthella_lenta_DSM15644.CDS.1698_CDS
   MetaNetX MNXR93985

3. cysteine synthase (Thiosulfate), EC 2.5.1.47
   O-Acetyl-L-serine + Reduced thioredoxin + thiosulfate(2-) ⇌ Acetate + L-cysteine + H+ + Sulfite + Oxidized thioredoxin  (cytosol)
   Genes: Eggerthella_lenta_DSM15644.CDS.2756_CDS or Eggerthella_lenta_DSM15644.CDS.2756
   MetaNetX MNXR82091

4. 3-sulfolactate bisulfite-lyase
   3-Sulfolactate ⇌ H+ + Pyruvate + Sulfite  (cytosol)
   Genes: Eggerthella_lenta_DSM15644.CDS.2541 or Eggerthella_lenta_DSM15644.CDS.2541_CDS

5. homoserine O-trans-acetylase, EC 2.3.1.31
   Acetyl-CoA + L-homoserine ⇌ O-Acetyl-L-homoserine + CoA  (cytosol)
   Genes: Eggerthella_lenta_DSM15644.CDS.1328_CDS or Eggerthella_lenta_DSM15644.CDS.1328 or Eggerthella_lenta_DSM15644.CDS.1920_CDS or Eggerthella_lenta_DSM15644.CDS.1920
   MetaNetX MNXR3046

6. O-acetylhomoserine (thiol)-lyase, EC 2.5.1.49
   O-Acetyl-L-homoserine + Hydrogen sulfide → Acetate + H+ + L-homocysteine  (cytosol)
   Genes: Eggerthella_lenta_DSM15644.CDS.1698 or Eggerthella_lenta_DSM15644.CDS.1698_CDS
   MetaNetX MNXR30666

7. homoserine O-succinyltransferase, EC 2.3.1.46
   L-homoserine + Succinyl-CoA → CoA + O-Succinyl-L-homoserine  (cytosol)
   Genes: Eggerthella_lenta_DSM15644.CDS.1696 or Eggerthella_lenta_DSM15644.CDS.1696_CDS
   MetaNetX MNXR3051

8. O-succinylhomoserine lyase (H2S), irreversible, EC 4.2.99.9
   Hydrogen sulfide + O-Succinyl-L-homoserine → H+ + L-homocysteine + Succinate  (cytosol)
   Genes: Eggerthella_lenta_DSM15644.CDS.1698 or Eggerthella_lenta_DSM15644.CDS.1698_CDS
   MetaNetX MNXR32404

9. 3-Mercaptolactate:NAD+ Oxidoreductase, EC 1.1.1.27
   3-Mercaptolactate + NAD+ ⇌ H+ + 3-mercaptopyruvate + NADH  (cytosol)
   Genes: Eggerthella_lenta_DSM15644.CDS.715 or Eggerthella_lenta_DSM15644.CDS.715_CDS
   MetaNetX MNXR69411

10. Methionine Adenosyltransferase, EC 2.5.1.6
   ATP + H2O + L-methionine → S-Adenosyl-L-methionine + phosphate + Diphosphate  (cytosol)
   Genes: Eggerthella_lenta_DSM15644.CDS.155 or Eggerthella_lenta_DSM15644.CDS.155_CDS
   Rhea 21083; KEGG R00177; MetaNetX MNXR101407

11. S-adenosyl-L-methionine:S-adenosyl-L-methionine 3-amino-3-carboxypropyltransferase
   3 S-Adenosyl-L-methionine ⇌ 3 5-Methylthioadenosine + 4 H+ + Nicotianamine  (cytosol)
   Genes: Eggerthella_lenta_DSM15644.CDS.2756 or Eggerthella_lenta_DSM15644.CDS.2756_CDS

12. Serine acetyltransferase (EC 2.3.1.30)
   Acetyl-CoA + L-serine → O-Acetyl-L-serine + CoA  (cytosol)
   Genes: Eggerthella_lenta_DSM15644.CDS.2516_CDS or Eggerthella_lenta_DSM15644.CDS.3366 or Eggerthella_lenta_DSM15644.CDS.3325_CDS or Eggerthella_lenta_DSM15644.CDS.3325 or Eggerthella_lenta_DSM15644.CDS.3366_CDS or Eggerthella_lenta_DSM15644.CDS.2516
   MetaNetX MNXR4808

13. cysteine synthase, EC 2.5.1.47
   O-Acetyl-L-serine + Hydrogen sulfide → Acetate + L-cysteine + H+  (cytosol)
   Genes: Eggerthella_lenta_DSM15644.CDS.2756_CDS or Eggerthella_lenta_DSM15644.CDS.2756
   MetaNetX MNXR30965

14. L-Serine Ammonia-Lyase Ec:4.3.1.17
   L-serine → Ammonium + Pyruvate  (cytosol)
   Genes: (Eggerthella_lenta_DSM15644.CDS.655 or Eggerthella_lenta_DSM15644.CDS.655_CDS) and unknown gene
   MetaNetX MNXR84190

Genes: Eggerthella_lenta_DSM15644.CDS.50_CDS, Eggerthella_lenta_DSM15644.CDS.50, Eggerthella_lenta_DSM15644.CDS.463_CDS, Eggerthella_lenta_DSM15644.CDS.463, Eggerthella_lenta_DSM15644.CDS.1698, Eggerthella_lenta_DSM15644.CDS.1698_CDS, Eggerthella_lenta_DSM15644.CDS.2756, Eggerthella_lenta_DSM15644.CDS.2756_CDS, Eggerthella_lenta_DSM15644.CDS.1328_CDS, Eggerthella_lenta_DSM15644.CDS.1328, Eggerthella_lenta_DSM15644.CDS.1920_CDS, Eggerthella_lenta_DSM15644.CDS.1920, Eggerthella_lenta_DSM15644.CDS.1696, Eggerthella_lenta_DSM15644.CDS.1696_CDS, Eggerthella_lenta_DSM15644.CDS.715, Eggerthella_lenta_DSM15644.CDS.715_CDS, Eggerthella_lenta_DSM15644.CDS.155, Eggerthella_lenta_DSM15644.CDS.155_CDS, Eggerthella_lenta_DSM15644.CDS.2516_CDS, Eggerthella_lenta_DSM15644.CDS.3366, Eggerthella_lenta_DSM15644.CDS.3325_CDS, Eggerthella_lenta_DSM15644.CDS.3325, Eggerthella_lenta_DSM15644.CDS.3366_CDS, Eggerthella_lenta_DSM15644.CDS.2516, Eggerthella_lenta_DSM15644.CDS.2541, Eggerthella_lenta_DSM15644.CDS.2541_CDS, Eggerthella_lenta_DSM15644.CDS.655, Eggerthella_lenta_DSM15644.CDS.655_CDS

Subsystem: Methionine and cysteine metabolism